# Protein modification > cysteine disulfide formation > endoplasmic reticulum > protein disulfide isomerase (PDI-B)

Organism: Arabidopsis thaliana
Source: MapMan bin assignment (PLAZA 5.0)

Genes assigned to this bin (1):
- PDIL5-2 (PDI-like 5-2)

Identifier: 18.12.1.3
Parent bin: Protein modification > cysteine disulfide formation > endoplasmic reticulum
